# Naphthalene degradation - Aerococcus urinaeequi
KEGG pathway aui00626
Organism: Aerococcus urinaeequi (Prokaryotes > Bacteria > Bacilli > Aerococcus)
Projected from a reference pathway through KEGG orthologs, so not all of it need apply to this organism.
Class: Metabolism > Xenobiotics biodegradation and metabolism

## Reactions
* 1-Hydroxymethylnaphthalene => 1-Naphthaldehyde. 1-Hydroxymethylnaphthalene + NAD+ <=> 1-Naphthaldehyde + NADH + H+ (R06917, EC 1.1.1.1). Catalysed by S-(hydroxymethyl)glutathione dehydrogenase / alcohol dehydrogenase: APT62_01330; acetaldehyde dehydrogenase / alcohol dehydrogenase: APT62_03175.
* (2-Naphthyl)methanol => 2-Naphthaldehyde. (2-Naphthyl)methanol + NAD+ <=> 2-Naphthaldehyde + NADH + H+ (R06927, EC 1.1.1.1). Catalysed by S-(hydroxymethyl)glutathione dehydrogenase / alcohol dehydrogenase: APT62_01330; acetaldehyde dehydrogenase / alcohol dehydrogenase: APT62_03175.
